Protein biosynthesis > organelle machinery > mitochondrial ribosome > large ribosomal subunit proteome > component mtRPL6
Tripterygium wilfordii, MapMan bin assignment (PLAZA 5.0)

Identifier: 17.7.1.1.7
Parent bin: Protein biosynthesis > organelle machinery > mitochondrial ribosome > large ribosomal subunit proteome

Genes assigned to this bin (2):
- TWI73G0456
- TWI09G1408
